L-leucine degradation in Aureobasidium subglaciale EXF-2481

Class: Amino-acid degradation. Proteins placed by automatic annotation (unreviewed entries).

Sub-pathway: (S)-3-hydroxy-3-methylglutaryl-CoA from 3-isovaleryl-CoA
Step 2 of 3: methylcrotonoyl-CoA carboxylase (EC 6.4.1.4). Genes: AUEXF2481DRAFT_8946 (A0A074Y9X0), AUEXF2481DRAFT_66908 (A0A074YDX0)
  3-methylbut-2-enoyl-CoA + hydrogencarbonate + ATP = 3-methyl-(2E)-glutaconyl-CoA + ADP + phosphate + H(+) [RHEA:13589]

Not placed at a step:
Member: propionyl-CoA carboxylase (EC 6.4.1.3). Genes: AUEXF2481DRAFT_9206 (A0A074Y4A4)
  butanoyl-CoA + hydrogencarbonate + ATP = (2S)-ethylmalonyl-CoA + ADP + phosphate + H(+) [RHEA:59520]
  propanoyl-CoA + hydrogencarbonate + ATP = (S)-methylmalonyl-CoA + ADP + phosphate + H(+) [RHEA:23720]
